A KEGG organism pathway
Organism: Defluviicoccus sp. SSA4 (Prokaryotes > Bacteria > Alphaproteobacteria > Defluviicoccus)
The steps and any description are KEGG's general ones. This genome's genes are matched to them by orthology.

Reactions:
- L-Glutamate => L-Glutamyl 5-phosphate. ATP + L-Glutamate <=> ADP + L-Glutamyl 5-phosphate (R00239, EC 2.7.2.11). Catalysed by glutamate 5-kinase: HWD60_07710.
- L-Glutamyl 5-phosphate => L-Glutamate 5-semialdehyde. L-Glutamate 5-semialdehyde + Orthophosphate + NADP+ <=> L-Glutamyl 5-phosphate + NADPH + H+ (R03313, EC 1.2.1.41). Catalysed by glutamate-5-semialdehyde dehydrogenase: HWD60_07715.

This pathway is Carbapenem biosynthesis - Defluviicoccus sp. SSA4.
KEGG pathway dex00332
Class: Metabolism > Biosynthesis of other secondary metabolites
